Leptospira mayottensis MDI222

Carbohydrate-active enzymes of this genome, by CAZy family (locus or protein name [GenBank protein]).
Taxonomy ID: 1137606
Lineage: cellular organisms; Bacteria; Pseudomonadati; Spirochaetota; Spirochaetia; Leptospirales; Leptospiraceae; Leptospira
Glycoside Hydrolases (GH) in 11 proteins; GlycosylTransferases (GT) in 51 proteins; Carbohydrate Esterases (CE) in 1 proteins; Carbohydrate-Binding Modules (CBM) in 5 proteins

GH3
  DQM28_17130 [AXR65676.1]
GH5
  DQM28_19435 [AXR66388.1]
GH13
  DQM28_17770 [AXR65774.1]
GH18
  DQM28_10750 [AXR64628.1]
  DQM28_14850 [AXR65299.1]
GH23
  DQM28_19270 [AXR66360.1]
  DQM28_10335 [AXR64562.1]
GH36
  DQM28_00740 [AXR62999.1]
GH42
  DQM28_05640 [AXR63787.1]
GH171
  DQM28_15945 [AXR66215.1]
  DQM28_10725 [AXR64625.1]
GT2
  DQM28_16230 [AXR65535.1]
  DQM28_03450 [AXR63419.1]
  DQM28_00830 [AXR63015.1]
  DQM28_13290 [AXR65037.1]
  DQM28_11565 [AXR64759.1]
  DQM28_09365 [AXR64390.1]
  DQM28_13455 [AXR65066.1]
  DQM28_13405 [AXR65057.1]
  DQM28_13445 [AXR65064.1]
  DQM28_15735 [AXR65458.1]
  DQM28_09355 [AXR64388.1]
  DQM28_12295 [AXR64877.1]
  DQM28_13420 [AXR65059.1]
  DQM28_16115 [AXR65513.1]
  DQM28_13040 [AXR64996.1]
  DQM28_13410 [AXR65058.1]
  DQM28_01120 [AXR63059.1]
  DQM28_13450 [AXR65065.1]
  DQM28_01035 [AXR63046.1]
GT4
  DQM28_19645 [AXR66419.1]
  DQM28_14645 [AXR66197.1]
  DQM28_06375 [AXR63904.1]
  DQM28_13330 [AXR65045.1]
  DQM28_08490 [AXR64253.1]
  DQM28_15360 [AXR65386.1]
  DQM28_03615 [AXR63451.1]
  DQM28_06380 [AXR63905.1]
  DQM28_13355 [AXR65048.1]
  DQM28_06370 [AXR63903.1]
  DQM28_05115 [AXR63697.1]
GT9
  DQM28_15355 [AXR65385.1]
  DQM28_11995 [AXR64829.1]
GT19
  DQM28_00725 (LpxB) [AXR62996.1]
GT26
  DQM28_16130 [AXR65516.1]
GT28
  DQM28_02870 [AXR63323.1]
GT30
  DQM28_17705 [AXR65763.1]
GT51
  DQM28_08220 [AXR64211.1]
  DQM28_15285 (PbpC) [AXR65374.1]
  DQM28_07905 [AXR64153.1]
  DQM28_18050 [AXR65822.1]
  DQM28_07110 [AXR64026.1]
  DQM28_06845 [AXR63980.1]
GT89
  DQM28_02890 [AXR63326.1]
  DQM28_16170 [AXR65523.1]
GT119
  DQM28_12525 [AXR64917.1]
  DQM28_02865 [AXR63322.1]
GT121
  DQM28_15365 [AXR65387.1]
  DQM28_15740 [AXR65459.1]
GTnc
  DQM28_13390 [AXR65054.1]
  DQM28_19640 [AXR66418.1]
  DQM28_10310 [AXR64557.1]
CE11
  DQM28_14675 [AXR65276.1]
CBM50
  DQM28_14375 [AXR66193.1]
  DQM28_03350 [AXR63403.1]
  DQM28_04500 [AXR63593.1]
CBM50+CBM50
  DQM28_07120 [AXR64028.1]
CBMnc
  DQM28_13890 [AXR65138.1]